Organism: Amycolatopsis suaedae. Proteins placed by automatic annotation (unreviewed entries).

Member: pyrroloquinoline-quinone synthase (EC 1.3.3.11). Genes: pqqC (EWH70_27210, A0A4Q7J2L6)
  6-(2-amino-2-carboxyethyl)-7,8-dioxo-1,2,3,4,7,8-hexahydroquinoline-2,4-dicarboxylate + 3 O2 = pyrroloquinoline quinone + 2 H2O2 + 2 H2O + H(+) [RHEA:10692]
Member: PqqA peptide cyclase (EC 1.21.98.4). Genes: pqqE (EWH70_27200, A0A4Q7J479)
  [PQQ precursor protein] + S-adenosyl-L-methionine = E-Y cross-linked-[PQQ precursor protein] + 5'-deoxyadenosine + L-methionine + H(+) [RHEA:56836]
Other members. Genes: pqqA (EWH70_27215, A0A4Q7J1R5), pqqB (EWH70_27195, A0A4Q7J393), pqqD (EWH70_27205, A0A4V2EL96)

Pathway: pyrroloquinoline quinone biosynthesis (cofactor biosynthesis) in Amycolatopsis suaedae.
